A KEGG organism pathway
Organism: Polaribacter batillariae (Prokaryotes > Bacteria > Bacteroidota > Polaribacter)
Derived from the reference map by orthology, which does not show that the pathway is active here.

## Reactions
beta-Alanine => Pantothenate. ATP + (R)-Pantoate + beta-Alanine <=> AMP + Diphosphate + Pantothenate (R02473, EC 6.3.2.1). Catalysed by pantoate--beta-alanine ligase: JL193_10375.
L-Aspartate => beta-Alanine. L-Aspartate <=> beta-Alanine + CO2 (R00489, EC 4.1.1.11). Catalysed by aspartate 1-decarboxylase: JL193_10370.

The pathway described above: beta-Alanine metabolism - Polaribacter batillariae
KEGG pathway pbat00410
Class: Metabolism > Metabolism of other amino acids
